Chorismate biosynthesis in Aquipseudomonas ullengensis

Class: Metabolic intermediate biosynthesis. Proteins placed by automatic annotation (unreviewed entries).

Sub-pathway: chorismate from D-erythrose 4-phosphate and phosphoenolpyruvate
Step 1 of 7: 3-deoxy-7-phosphoheptulonate synthase (EC 2.5.1.54). Genes: H3H51_13680 (A0A7W4LMW0)
  D-erythrose 4-phosphate + phosphoenolpyruvate + H2O = 7-phospho-2-dehydro-3-deoxy-D-arabino-heptonate + phosphate [RHEA:14717]
Step 2 of 7: 3-dehydroquinate synthase (EC 4.2.3.4). Genes: aroB (H3H51_02080, A0A7W4Q8H4)
  7-phospho-2-dehydro-3-deoxy-D-arabino-heptonate = 3-dehydroquinate + phosphate [RHEA:21968]
Step 3 of 7: 3-dehydroquinate dehydratase (EC 4.2.1.10). Genes: aroQ (H3H51_00135, A0A7W4LHS4), aroQ (H3H51_00715, A0A7W4QB26)
  3-dehydroquinate = 3-dehydroshikimate + H2O [RHEA:21096]
Step 4 of 7: shikimate dehydrogenase (NADP(+)) (EC 1.1.1.25). Genes: aroE (H3H51_04725, A0A7W4LJJ9), aroE (H3H51_00720, A0A7W4Q890)
  shikimate + NADP(+) = 3-dehydroshikimate + NADPH + H(+) [RHEA:17737]
Step 5 of 7: shikimate kinase (EC 2.7.1.71). Genes: aroK (H3H51_02085, A0A7W4QCT0)
  shikimate + ATP = 3-phosphoshikimate + ADP + H(+) [RHEA:13121]
Step 6 of 7: 3-phosphoshikimate 1-carboxyvinyltransferase (EC 2.5.1.19). Genes: aroA (H3H51_08125, A0A7W4QDW9)
  3-phosphoshikimate + phosphoenolpyruvate = 5-O-(1-carboxyvinyl)-3-phosphoshikimate + phosphate [RHEA:21256]
Step 7 of 7: chorismate synthase (EC 4.2.3.5). Genes: aroC (H3H51_14425, A0A7W4LN64)
  5-O-(1-carboxyvinyl)-3-phosphoshikimate = chorismate + phosphate [RHEA:21020]
